Adenosylcobalamin biosynthesis in Chryseobacterium panacisoli

Class: Cofactor biosynthesis. Proteins placed by automatic annotation (unreviewed entries).

Sub-pathway: adenosylcobalamin from cob(II)yrinate a,c-diamide
Step 2 of 7: corrinoid adenosyltransferase (EC 2.5.1.17). Genes: FW781_07285 (A0A5D8ZZQ9)
  2 cob(II)yrinate a,c diamide + reduced [electron-transfer flavoprotein] + 2 ATP = 2 adenosylcob(III)yrinate a,c-diamide + 2 triphosphate + oxidized [electron-transfer flavoprotein] + 3 H(+) [RHEA:11528]
  2 cob(II)alamin + reduced [electron-transfer flavoprotein] + 2 ATP = 2 adenosylcob(III)alamin + 2 triphosphate + oxidized [electron-transfer flavoprotein] + 3 H(+) [RHEA:28671]
Step 7 of 7: adenosylcobinamide-GDP ribazoletransferase (EC 2.7.8.26). Genes: cobS (FW781_15180, A0A5D8ZMA5)
  alpha-ribazole + adenosylcob(III)inamide-GDP = adenosylcob(III)alamin + GMP + H(+) [RHEA:16049]
  alpha-ribazole 5'-phosphate + adenosylcob(III)inamide-GDP = adenosylcob(III)alamin 5'-phosphate + GMP + H(+) [RHEA:23560]
